Organism: Carica papaya
Source: MapMan bin assignment (PLAZA 5.0)

Genes assigned to this bin (1):
- Cpa.g.sc1431.2

MapMan bin: Protein biosynthesis > aminoacyl-tRNA synthetase activities > histidine-tRNA ligase
Identifier: 17.2.10
Parent bin: Protein biosynthesis > aminoacyl-tRNA synthetase activities
